MAGEE1: predicted functional interactions
Reactome functional interaction network. Organism: Homo sapiens.

- MAGEE1 has a predicted functional interaction (classifier score) with NSMCE4A (0.89), SIN3A (0.89).